NAD metabolism in Paeniclostridium sordellii UMC178
Subsystem of AGORA2 Paeniclostridium sordellii UMC178, a genome-scale metabolic model of Paeniclostridium sordellii UMC178, version 2.01. It holds 9 reactions and 10 genes.
Reactions are grouped by the subsystem they have in other AGORA2 strains.

reaction | equation | compartment | EC | gene rule | PMID
NAD Kinase | ATP + Nicotinamide adenine dinucleotide => ADP + proton + Nicotinamide adenine dinucleotide phosphate | cytoplasm | 2.7.1.23 | Paeniclostridium_sordellii_UMC178__.RAST.CDS.144 | -
NAD kinase (dTTP) | dTTP + Nicotinamide adenine dinucleotide => dTDP + proton + Nicotinamide adenine dinucleotide phosphate | cytoplasm | 2.7.1.23 | Paeniclostridium_sordellii_UMC178__.RAST.CDS.144 | -
Purine-Nucleoside Phosphorylase | hydrogenphosphate + N-Ribosylnicotinamide <=> proton + Nicotinamide + alpha-D-Ribose 1-phosphate | cytoplasm | 2.4.2.-, 2.4.2.1 | Paeniclostridium_sordellii_UMC178__.RAST.CDS.474 or Paeniclostridium_sordellii_UMC178__.RAST.CDS.2560 or Paeniclostridium_sordellii_UMC178__.RAST.CDS.2056 or Paeniclostridium_sordellii_UMC178__.RAST.CDS.1481 | -
nicotinamidase | Water + Nicotinamide => Nicotinate + Ammonium | cytoplasm | 3.5.1.19 | Paeniclostridium_sordellii_UMC178__.RAST.CDS.2421 | -
NAPRTase | proton + Nicotinate + 5-Phospho-alpha-D-ribose 1-diphosphate => Nicotinate D-ribonucleotide + Diphosphate | cytoplasm | 2.4.2.11 | Paeniclostridium_sordellii_UMC178__.RAST.CDS.81 | -
Nicotinate-Nucleotide Adenylyltransferase | ATP + proton + Nicotinate D-ribonucleotide => Deamino-NAD+ + Diphosphate | cytoplasm | 2.7.7.1, 2.7.7.18 | Paeniclostridium_sordellii_UMC178__.RAST.CDS.213 | -
NAD synthase (nh3) | ATP + Deamino-NAD+ + Ammonium => AMP + proton + Nicotinamide adenine dinucleotide + Diphosphate | cytoplasm | 6.3.1.5, 6.3.5.1 | Paeniclostridium_sordellii_UMC178__.RAST.CDS.3078 | -
Nicotinate-nucleotide dimethylbenzimidazole phosphoribosyltransferase | 5,6-Dimethylbenzimidazole + Nicotinate D-ribonucleotide => N1-(5-Phospho-alpha-D-ribosyl)-5,6-dimethylbenzimidazole + proton + Nicotinate | cytoplasm | 2.4.2.21 | Paeniclostridium_sordellii_UMC178__.RAST.CDS.1757 | -
nucleotide phosphatase | proton + Nicotinate + alpha-D-Ribose 1-phosphate <=> Nicotinate D-ribonucleoside + hydrogenphosphate | cytoplasm | 2.4.2.1 | Paeniclostridium_sordellii_UMC178__.RAST.CDS.2056 or Paeniclostridium_sordellii_UMC178__.RAST.CDS.2560 or Paeniclostridium_sordellii_UMC178__.RAST.CDS.474 or Paeniclostridium_sordellii_UMC178__.RAST.CDS.1481 | -